ascorbate glutathione cycle

Organism: Vitis vinifera
Source: GrapeCyc enzyme list, placed on PMN pathways by enzyme name (computationally predicted pathway/genome database)

Reactions in order:
1. dehydroascorbate + 2 glutathione => L-ascorbate + glutathione disulfide (EC 1.8.5.1; 1.8.5.1-RXN)
   enzyme: dehydroascorbate reductase, encoded by Vitvi13g00241, Vitvi09g00521, Vitvi04g01788, Vitvi13g04051, Vitvi14g00840
   follows step 4
2. 2 L-ascorbate + hydrogen peroxide + 2 H+ => 2 monodehydroascorbate radical + 2 H2O (EC 1.11.1.11; RXN-3521)
   enzyme: L-ascorbate peroxidase, encoded by Vitvi18g00256, Vitvi18g00445, Vitvi08g01143, Vitvi04g00484, Vitvi04g02166, Vitvi19g01862, Vitvi04g04391, Vitvi06g00358, Vitvi03g00137
   follows step 3
3. H+ + 2 monodehydroascorbate radical + NADPH => 2 L-ascorbate + NADP+ + 2 H+ (EC 1.6.5; RXN-3522)
   no enzyme is linked to this step in the database
4. 2 monodehydroascorbate radical => L-ascorbate + dehydroascorbate + 2 H+ (RXN-3523; spontaneous)
   follows step 2

Genes (14): Vitvi13g00241, Vitvi09g00521, Vitvi04g01788, Vitvi13g04051, Vitvi14g00840, Vitvi18g00256, Vitvi18g00445, Vitvi08g01143, Vitvi04g00484, Vitvi04g02166, Vitvi19g01862, Vitvi04g04391, Vitvi06g00358, Vitvi03g00137

Identifier: PWY-2261
Synonyms: hydrogen peroxide detoxification
Pathway class: Reactive Oxygen Species Degradation
Evidence in the reference record: computational

Summary (from the reference record of this pathway):
Many metabolic processes, including respiration, photosynthetic electron transport and oxidation of glycolate in photorespiration, generate active oxygen species such as singleton oxygen and hydrogen peroxide. The toxic singleton oxygen and hydrogen peroxide can damage membrane lipids and certain enzymes and thus interrupt the cell function. The ascorbate-glutathione cycle scavenges hydrogen peroxide. In this cycle, ascorbate and glutathione are not consumed. They transfer reducing power from NADPH and reduce hydrogen peroxide to H2O. Hydrogen peroxide is reduced to H2O by ascorbate peroxidase using ascorbate, which generates monodehydroascorbate. Monodehydroascorbate is a radical. It can be reduced to ascorbate by monodehydroascorbate reductase. If not reduced rapidly, monodehydroascorbate is disproportionated into ascorbate and dehydroascorbate. Dehydroascorbate is reduced to ascorbate by dehydroascorbate reductase using reduced glutathione as the reducing agent. Oxidized glutathione is in-turn reduced by glutathione reductase using NADPH. The ascorbate-glutathione cycle presents in at least four different subcellular locations including the cytosol, chloroplast, mitochondrion and peroxisome. Studies of the Arabidopsis enzymes of the pathway show that the same set of enzymes, including ascorbate peroxidase, monodehydroascorbate reductase and glutathione reductase, are dual targeted to chloroplast and mitochondrion[PMID 12954611].
